DTTP biosynthesis in Atta colombica

Class: Pyrimidine metabolism. Proteins placed by automatic annotation (unreviewed entries).

Member: thymidylate synthase (EC 2.1.1.45). Genes: ALC53_06463 (A0A195BGB0)
  dUMP + (6R)-5,10-methylene-5,6,7,8-tetrahydrofolate = 7,8-dihydrofolate + dTMP [RHEA:12104]
